One subsystem of EMBL GEMs Thermosediminibacter oceani DSM 16646, a genome-scale metabolic model of Thermosediminibacter oceani DSM 16646: 5 reactions and 3 genes.
The model file names no subsystems; reactions are grouped by the subsystem or pathway that their identifiers have in BiGG, VMH, KEGG or MetaCyc, so a group may be only a fragment of its pathway.

1. Gluconokinase, EC 2.7.1.12
   ATP + D Gluconate → 6-Phospho-D-gluconate + ADP + H+  (cytosol)

2. Inositol catabolic reactions  lumped
   ATP + 2-Inosose → ADP + Dihydroxyacetone phosphate + 2 H+ + Malonate semialdehyde  (cytosol)

3. Maltodextrin glucosidase  dextrin
   2 H2O + Dextrin → 2 D-Glucose  (cytosol)
   Genes: WP_013276498.1

4. B phosphoglucomutase, EC 5.4.2.6
   Beta D glucose 6 phosphate ⇌ Beta D Glucose 1 phosphate  (cytosol)
   Genes: WP_013276525.1

5. Salicin 6 phosphate glucohydrolase, EC 3.2.1.86
   H2O + Salicin 6-phosphate → D-Glucose 6-phosphate + 2 Hydroxymethyl phenol  (cytosol)
   Genes: WP_041423825.1

Subsystem: Carbohydrates and related molecules